Responses to stimuli: abiotic stimuli and stresses

Organism: Oryza sativa aus subgroup
Source: Plant Reactome R-OKA-8932729; GO: response to stimulus (GO:0050896)

Inferred computationally, by protein orthology, from the curated rice pathway; names of forms and residue numbers follow that pathway's proteins.

Sub-pathways:
- Response to cold temperature
- Response to phosphate deficiency
- Response to Drought
- Flowering under drought stress
- Response to heavy metals
- Response to salinity
- Gravitropism under normal or artificial gravity environments

Genes (sub-pathways included) (47): Os01t0178300-01, Os01t0633100-01, Os01t0658400-01, Os01t0695800-01, Os01t0819400-00, Os01t0846300-01, Os01t0908500-01, Os01t0908500-02, Os02t0104100-00, Os02t0221900-01, Os02t0221900-02, Os02t0610500-01, Os02t0629200-02, Os02t0685900-00, Os02t0743400-01, Os03t0107300-01, Os03t0219200-01, Os03t0309200-01, Os03t0610400-01, Os03t0755100-01, Os04t0348600-01, Os04t0521100-01, Os05t0119000-01, Os05t0119000-02, Os05t0137200-01, Os05t0137200-03, Os05t0542500-02, Os06t0136600-01, Os06t0136600-02, Os06t0142600-01, Os06t0143000-01, Os07t0261200-00, Os07t0695100-02, Os08t0152100-00, Os08t0428400-02, Os08t0430500-01, Os08t0529000-01, Os09t0298200-01, Os09t0298200-02, Os09t0456200-01, Os09t0513500-00, Os09t0522100-00, Os10t0444600-00, Os10t0463400-01, Os10t0498700-02, Os11t0293800-00, Os12t0232300-00
Oryza sativa Japonica Group genes: RBOHE, RBOHF